# Virion - Bacteriophage lambda - Phytobacter ursingii
KEGG pathway kin03258
Organism: Phytobacter ursingii (Prokaryotes > Bacteria > Enterobacteria > Phytobacter)
Projected from a reference pathway through KEGG orthologs, so not all of it need apply to this organism.
Class: Genetic Information Processing > Information processing in viruses

## Genes
* AB182_08805: tail protein [K26967]
* AB182_08815: hypothetical protein [K26969]
